Peptidoglycan biosynthesis in Psychrobacillus glaciei

Class: Cell wall biogenesis. Proteins placed by automatic annotation (unreviewed entries).

Member: D-alanine--D-alanine ligase (EC 6.3.2.4). Genes: ddl (PB01_17940, A0A5J6SR66)
  2 D-alanine + ATP = D-alanyl-D-alanine + ADP + phosphate + H(+) [RHEA:11224]
Member: UDP-N-acetylmuramate dehydrogenase (EC 1.3.1.98). Genes: murB (PB01_18095, A0A5J6SSQ0)
  UDP-N-acetyl-alpha-D-muramate + NADP(+) = UDP-N-acetyl-3-O-(1-carboxyvinyl)-alpha-D-glucosamine + NADPH + H(+) [RHEA:12248]
Member: glutamate racemase (EC 5.1.1.3). Genes: murI (PB01_12650, A0A5J6SNU2)
  L-glutamate = D-glutamate [RHEA:12813]
Member: UDP-N-acetylmuramoyl-L-alanine--D-glutamate ligase (EC 6.3.2.9). Genes: murD (PB01_05820, A0A5J6SQE3)
  UDP-N-acetyl-alpha-D-muramoyl-L-alanine + D-glutamate + ATP = UDP-N-acetyl-alpha-D-muramoyl-L-alanyl-D-glutamate + ADP + phosphate + H(+) [RHEA:16429]
Member: UDP-N-acetylglucosamine 1-carboxyvinyltransferase (EC 2.5.1.7). Genes: murA (PB01_03310, A0A5J6SJ25), murA (PB01_03445, A0A5J6SJ80)
  phosphoenolpyruvate + UDP-N-acetyl-alpha-D-glucosamine = UDP-N-acetyl-3-O-(1-carboxyvinyl)-alpha-D-glucosamine + phosphate [RHEA:18681]
Member: UDP-N-acetylmuramate--L-alanine ligase (EC 6.3.2.8). Genes: murC (PB01_13280, A0A5J6SPX7)
  UDP-N-acetyl-alpha-D-muramate + L-alanine + ATP = UDP-N-acetyl-alpha-D-muramoyl-L-alanine + ADP + phosphate + H(+) [RHEA:23372]
Member: UDP-N-acetylmuramoyl-L-alanyl-D-glutamate--2,6-diaminopimelate ligase (EC 6.3.2.13). Genes: murE (PB01_05680, A0A5J6SKB2)
  UDP-N-acetyl-alpha-D-muramoyl-L-alanyl-D-glutamate + meso-2,6-diaminopimelate + ATP = UDP-N-acetyl-alpha-D-muramoyl-L-alanyl-gamma-D-glutamyl-meso-2,6-diaminopimelate + ADP + phosphate + H(+) [RHEA:23676]
Member: UDP-N-acetylmuramoyl-tripeptide--D-alanyl-D-alanine ligase (EC 6.3.2.10). Genes: murF (PB01_17935, A0A5J6SRA8)
  D-alanyl-D-alanine + UDP-N-acetyl-alpha-D-muramoyl-L-alanyl-gamma-D-glutamyl-meso-2,6-diaminopimelate + ATP = UDP-N-acetyl-alpha-D-muramoyl-L-alanyl-gamma-D-glutamyl-meso-2,6-diaminopimeloyl-D-alanyl-D-alanine + ADP + phosphate + H(+) [RHEA:28374]
Member: phospho-N-acetylmuramoyl-pentapeptide-transferase (EC 2.7.8.13). Genes: mraY (PB01_05815, A0A5J6SK84)
  UDP-N-acetyl-alpha-D-muramoyl-L-alanyl-gamma-D-glutamyl-meso-2,6-diaminopimeloyl-D-alanyl-D-alanine + di-trans,octa-cis-undecaprenyl phosphate = di-trans,octa-cis-undecaprenyl diphospho-N-acetyl-alpha-D-muramoyl-L-alanyl-D-glutamyl-meso-2,6-diaminopimeloyl-D-alanyl-D-alanine + UMP [RHEA:28386]
Member: undecaprenyldiphospho-muramoylpentapeptide beta-N-acetylglucosaminyltransferase (EC 2.4.1.227). Genes: murG (PB01_08820, A0A5J6SNB0)
  di-trans,octa-cis-undecaprenyl diphospho-N-acetyl-alpha-D-muramoyl-L-alanyl-D-glutamyl-meso-2,6-diaminopimeloyl-D-alanyl-D-alanine + UDP-N-acetyl-alpha-D-glucosamine = di-trans,octa-cis-undecaprenyl diphospho-[N-acetyl-alpha-D-glucosaminyl-(1->4)]-N-acetyl-alpha-D-muramoyl-L-alanyl-D-glutamyl-meso-2,6-diaminopimeloyl-D-alanyl-D-alanine + UDP + H(+) [RHEA:31227]
Other members. Genes: PB01_02090 (A0A5J6SIB0), PB01_05810 (A0A5J6SKA9), amj (PB01_11300, A0A5J6ST44), PB01_11755 (A0A5J6ST89), PB01_00065 (A0A5J6SU73), PB01_05805 (A0A5J6SUE5)
